Organism: Chitinophaga agri H33E-04, genome GCF_010093065.1 (Bacteroidota); 6 of 16 orthologous groups of one pathway present.

- RpoA, DNA-directed RNA polymerase, alpha subunit/40 kD subunit (COG0202): GWR21_RS23640 (WP_089835240.1, 331 aa)
- RpoB, DNA-directed RNA polymerase, beta subunit/140 kD subunit (COG0085): GWR21_RS24005 (WP_162334165.1, 1269 aa)
- RpoC, DNA-directed RNA polymerase, beta' subunit/160 kD subunit (COG0086): GWR21_RS24010 (WP_162334166.1, 1431 aa)
- RpoD, DNA-directed RNA polymerase, sigma subunit (sigma70/sigma32) (COG0568): GWR21_RS10950 (WP_012793808.1, 285 aa), GWR21_RS22125 (WP_044218015.1, 289 aa)
- RpoE, DNA-directed RNA polymerase specialized sigma subunit, sigma24 family (COG1595): GWR21_RS00945 (WP_162329914.1, 205 aa), GWR21_RS01575 (WP_162330031.1, 198 aa), GWR21_RS01935 (WP_162330096.1, 200 aa), GWR21_RS02125 (WP_162330134.1, 164 aa), GWR21_RS02270 (WP_162330161.1, 183 aa), GWR21_RS02290 (WP_162330165.1, 181 aa), GWR21_RS02485 (WP_162330203.1, 196 aa), GWR21_RS02745 (WP_162330251.1, 193 aa), GWR21_RS04215 (WP_162330536.1, 184 aa), GWR21_RS04505 (WP_162330590.1, 177 aa), GWR21_RS05575 (WP_162330782.1, 169 aa), GWR21_RS05580 (WP_162330783.1, 198 aa), GWR21_RS07055 (WP_162331043.1, 190 aa), GWR21_RS07315 (WP_162331093.1, 198 aa), GWR21_RS07420 (WP_162331114.1, 178 aa), GWR21_RS07840 (WP_162331192.1, 188 aa), GWR21_RS07935 (WP_162331211.1, 171 aa), GWR21_RS08040 (WP_162331232.1, 180 aa), GWR21_RS08225 (WP_162331266.1, 197 aa), GWR21_RS08400 (WP_162331299.1, 170 aa), GWR21_RS10550 (WP_162331708.1, 190 aa), GWR21_RS10580 (WP_162331714.1, 188 aa), GWR21_RS10845 (WP_162331764.1, 188 aa), GWR21_RS11195 (WP_162331833.1, 280 aa), GWR21_RS11455 (WP_162331882.1, 180 aa), GWR21_RS11570 (WP_238430309.1, 180 aa), GWR21_RS11575 (WP_162331905.1, 412 aa), GWR21_RS11835 (WP_162331954.1, 206 aa), GWR21_RS12310 (WP_238430326.1, 187 aa), GWR21_RS12940 (WP_162332152.1, 185 aa), GWR21_RS12995 (WP_162332162.1, 196 aa), GWR21_RS13185 (WP_162332196.1, 183 aa), GWR21_RS13330 (WP_162332222.1, 187 aa), GWR21_RS13955 (WP_162332339.1, 185 aa), GWR21_RS15320 (WP_162332592.1, 213 aa), GWR21_RS15525 (WP_162332632.1, 171 aa), GWR21_RS15555 (WP_162332637.1, 196 aa), GWR21_RS15895 (WP_162332704.1, 178 aa), GWR21_RS16030 (WP_162332731.1, 183 aa), GWR21_RS16040 (WP_162332733.1, 180 aa), GWR21_RS16165 (WP_162332752.1, 182 aa), GWR21_RS16520 (WP_162332818.1, 182 aa), GWR21_RS16745 (WP_162332860.1, 183 aa), GWR21_RS17355 (WP_162332969.1, 167 aa), GWR21_RS17465 (WP_162332989.1, 182 aa), GWR21_RS20075 (WP_162333474.1, 168 aa), GWR21_RS20130 (WP_162333483.1, 161 aa), GWR21_RS20230 (WP_162333502.1, 192 aa), GWR21_RS20445 (WP_162333540.1, 182 aa), GWR21_RS20685 (WP_012788694.1, 166 aa), GWR21_RS20975 (WP_162333638.1, 162 aa), GWR21_RS21100 (WP_162333662.1, 202 aa), GWR21_RS21350 (WP_162333707.1, 223 aa), GWR21_RS21610 (WP_044217966.1, 193 aa), GWR21_RS23360 (WP_162334061.1, 199 aa), GWR21_RS24055 (WP_162334175.1, 172 aa), GWR21_RS24275 (WP_162334216.1, 156 aa), GWR21_RS24875 (WP_162334357.1, 188 aa), GWR21_RS24960 (WP_162334375.1, 182 aa), GWR21_RS24970 (WP_162334379.1, 183 aa), GWR21_RS25110 (WP_162334425.1, 193 aa), GWR21_RS26020 (WP_162334635.1, 184 aa), GWR21_RS26255 (WP_162334680.1, 194 aa), GWR21_RS26315 (WP_162334691.1, 193 aa), GWR21_RS26610 (WP_162334746.1, 177 aa), GWR21_RS27545 (WP_162334925.1, 201 aa), GWR21_RS27700 (WP_162334952.1, 191 aa), GWR21_RS28140 (WP_162335028.1, 178 aa), GWR21_RS28295 (WP_162335059.1, 192 aa), GWR21_RS28640 (WP_162335124.1, 192 aa), GWR21_RS28895 (WP_162335169.1, 182 aa), GWR21_RS29300 (WP_238430081.1, 184 aa), GWR21_RS29855 (WP_162335344.1, 206 aa), GWR21_RS30045 (WP_162335381.1, 180 aa), GWR21_RS30515 (WP_162335469.1, 190 aa)
- RpoN, DNA-directed RNA polymerase specialized sigma subunit, sigma54 homolog (COG1508): GWR21_RS19845 (WP_162333431.1, 497 aa)
Not found in this genome: RpoE (COG3343), RpoEps (COG5503), RpoF (COG1460), RpoZ (COG1758), FliA (COG1191), RPB5 (COG2012), RPB7 (COG1095), RPB9 (COG1594), RPB11 (COG1761), RPC10 (COG1996)

Pathway or system: RNA polymerase.
